Pathway: Other glycan degradation - Serratia entomophila
KEGG pathway senp00511
Organism: Serratia entomophila (Prokaryotes > Bacteria > Enterobacteria > Serratia)
Projected from a reference pathway through KEGG orthologs, so not all of it need apply to this organism.
Only part of this genome's gene assignments is listed here.
Class: Metabolism > Glycan biosynthesis and metabolism

Genes
  KHA73_15755: beta-galactosidase [K01190; EC 3.2.1.23]
  KHA73_02115: beta-N-acetylhexosaminidase [K12373; EC 3.2.1.52]
  KHA73_06375: carbohydate-binding domain-containing protein [K12373; EC 3.2.1.52]
